A KEGG organism pathway
Organism: Caldicellulosiruptor kronotskyensis (Prokaryotes > Bacteria > other Bacillota > Caldicellulosiruptor)
Projected from a reference pathway through KEGG orthologs, so not all of it need apply to this organism.

Reaction sequence 1
1) L-Aspartate => Iminoaspartate. L-Aspartate + Oxygen <=> Iminoaspartate + Hydrogen peroxide (R00481, EC 1.4.3.16). Catalysed by L-aspartate oxidase: Calkro_1487.
2) Iminoaspartate => Quinolinate. Quinolinate + 2 H2O + Orthophosphate <=> Iminoaspartate + Glycerone phosphate (R04292, EC 2.5.1.72). Catalysed by quinolinate synthase: Calkro_1488.
3) Quinolinate => Nicotinate D-ribonucleotide. Nicotinate D-ribonucleotide + Diphosphate + CO2 <=> Quinolinate + 5-Phospho-alpha-D-ribose 1-diphosphate (R03348, EC 2.4.2.19). Catalysed by nicotinate-nucleotide pyrophosphorylase (carboxylating): Calkro_1486.
4) Nicotinate D-ribonucleotide <=> Deamino-NAD+. ATP + Nicotinate D-ribonucleotide <=> Diphosphate + Deamino-NAD+ (R03005, EC 2.7.7.18). Catalysed by nicotinate-nucleotide adenylyltransferase: Calkro_1450.
5) Deamino-NAD+ => NAD+. ATP + Deamino-NAD+ + L-Glutamine + H2O <=> AMP + Diphosphate + NAD+ + L-Glutamate (R00257, EC 6.3.5.1). Catalysed by NAD+ synthase (glutamine-hydrolysing): Calkro_2355.

Further reactions
- Nicotinate D-ribonucleoside <=> Nicotinate. Nicotinate D-ribonucleoside + Orthophosphate <=> Nicotinate + alpha-D-Ribose 1-phosphate + H+ (R02295, EC 2.4.2.1). Catalysed by purine-nucleoside phosphorylase: Calkro_0941.
- Deamino-NAD+ => Nicotinate D-ribonucleotide. Deamino-NAD+ + H2O <=> AMP + Nicotinate D-ribonucleotide (R03004, EC 3.6.1.9). Catalysed by nucleoside triphosphate diphosphatase: Calkro_1979.
- NAD+ => Nicotinamide D-ribonucleotide. NAD+ + H2O <=> AMP + Nicotinamide D-ribonucleotide (R00103, EC 3.6.1.9). Catalysed by nucleoside triphosphate diphosphatase: Calkro_1979.
- Nicotinamide D-ribonucleotide <=> NAD+. ATP + Nicotinamide D-ribonucleotide <=> Diphosphate + NAD+ (R00137, EC 2.7.7.18). Catalysed by nicotinate-nucleotide adenylyltransferase: Calkro_1450.
- NAD+ => NADP+. ATP + NAD+ <=> ADP + NADP+ (R00104, EC 2.7.1.23). Catalysed by NAD+ kinase: Calkro_1368.
- Nicotinamide-beta-riboside <=> Nicotinamide. Nicotinamide-beta-riboside + Orthophosphate <=> Nicotinamide + alpha-D-Ribose 1-phosphate (R02294, EC 2.4.2.1). Catalysed by purine-nucleoside phosphorylase: Calkro_0941.

Name of this pathway: Nicotinate and nicotinamide metabolism - Caldicellulosiruptor kronotskyensis
KEGG pathway ckn00760
Class: Metabolism > Metabolism of cofactors and vitamins

Modules complete in this genome
- NAD biosynthesis, aspartate => quinolinate => NAD (M00115)
